Nucleotide interconversion in Coprococcus comes ERR1022427
Subsystem of AGORA2 Coprococcus comes ERR1022427, a genome-scale metabolic model of Coprococcus comes ERR1022427, version 2.01. It holds 36 reactions and 22 genes.

1. Adenylate Kinase, EC 2.7.4.3
   AMP + ATP <-> 2 ADP  (cytosol)
   Genes: ERR1022427.contigs.RAST.CDS.2680

2. adenylate kinase (Inorganic triphosphate), EC 2.7.4.3
   AMP + triphosphate(5-) <-> ADP + Diphosphate  (cytosol)
   Genes: ERR1022427.contigs.RAST.CDS.2680

3. ADPribose Diphosphatase, EC 3.6.1.13
   ADPribose + H2O -> AMP + 2 H+ + alpha-D-Ribose 5-phosphate  (cytosol)
   Genes: ERR1022427.contigs.RAST.CDS.2350 or ERR1022427.contigs.RAST.CDS.656

4. Adenylosuccinate Synthase, EC 6.3.4.4
   L-aspartate + GTP + IMP -> N6-(1,2-Dicarboxyethyl)-AMP + GDP + 2 H+ + phosphate  (cytosol)
   Genes: ERR1022427.contigs.RAST.CDS.3037

5. 3, 5-Bisphosphate Nucleotidase, EC 3.1.3.7, 3.1.3.97
   H2O + adenosine 3,5-bismonophosphate(4-) -> AMP + phosphate  (cytosol)

6. ATPcytidine 5-Phosphotransferase, EC 2.7.1.213, 2.7.1.48
   ATP + Cytidine -> ADP + CMP + H+  (cytosol)
   Genes: ERR1022427.contigs.RAST.CDS.2980

7. cytidine kinase (GTP), EC 2.7.1.213, 2.7.1.48
   Cytidine + GTP -> CMP + GDP + H+  (cytosol)
   Genes: ERR1022427.contigs.RAST.CDS.2980

8. ITPcytidine 5-phosphotransferase, EC 2.7.4.14
   Cytidine + ITP(3-) -> CMP + H+ + IDP(3-)  (cytosol)
   Genes: ERR1022427.contigs.RAST.CDS.2426 or ERR1022427.contigs.RAST.CDS.333 or ERR1022427.contigs.RAST.CDS.360 or ERR1022427.contigs.RAST.CDS.903 or ERR1022427.contigs.RAST.CDS.1325

9. Cytidylate Kinase (CMP), EC 2.7.4.14, 2.7.4.25
   ATP + CMP <-> ADP + CDP  (cytosol)
   Genes: ERR1022427.contigs.RAST.CDS.2426 or ERR1022427.contigs.RAST.CDS.333 or ERR1022427.contigs.RAST.CDS.360 or ERR1022427.contigs.RAST.CDS.903 or ERR1022427.contigs.RAST.CDS.1325

10. Nucleoside-Diphosphate Kinase (ATP:CDP), EC 2.7.4.6
   ATP + CDP <-> ADP + CTP  (cytosol)

11. ribonucleoside-triphosphate reductase (CTP), EC 1.17.4.2
   CTP + Reduced thioredoxin -> dCTP + H2O + Oxidized thioredoxin  (cytosol)
   Genes: ERR1022427.contigs.RAST.CDS.1137 or ERR1022427.contigs.RAST.CDS.3018

12. Cytidylate Kinase (dCMP), EC 2.7.4.13, 2.7.4.14, 2.7.4.25
   ATP + dCMP <-> ADP + dCDP  (cytosol)
   Genes: ERR1022427.contigs.RAST.CDS.903 or ERR1022427.contigs.RAST.CDS.360 or ERR1022427.contigs.RAST.CDS.1325 or ERR1022427.contigs.RAST.CDS.333 or ERR1022427.contigs.RAST.CDS.2426

13. Deoxyadenosine Deaminase, EC 3.5.4.4
   2-deoxyadenosine + H2O + H+ -> Deoxyinosine + Ammonium  (cytosol)
   Genes: ERR1022427.contigs.RAST.CDS.1010

14. Deoxyguanylate Kinase (dGMP:ATP), EC 2.7.4.12, 2.7.4.13, 2.7.4.8
   ATP + dGMP <-> ADP + dGDP  (cytosol)
   Genes: ERR1022427.contigs.RAST.CDS.2134 or ERR1022427.contigs.RAST.CDS.2805

15. Deoxyuridine Phosphorylase, EC 2.4.2.1, 2.4.2.2, 2.4.2.3, 2.4.2.4
   Deoxyuridine + phosphate <-> 2-Deoxy-D-ribose 1-phosphate + uracil  (cytosol)
   Genes: ERR1022427.contigs.RAST.CDS.2740 or ERR1022427.contigs.RAST.CDS.1011

16. Guanosine ribohydrolase, EC 3.2.2.1
   Guanosine + H2O -> Guanine + D-ribose  (cytosol)
   Genes: ERR1022427.contigs.RAST.CDS.1229

17. IMP Dehydrogenase, EC 1.1.1.205
   H2O + IMP + NAD+ -> H+ + NADH + Xanthosine 5-phosphate  (cytosol)
   Genes: ERR1022427.contigs.RAST.CDS.1401

18. GMP Synthase, EC 6.3.5.2
   ATP + L-glutamine + H2O + Xanthosine 5-phosphate -> AMP + L-glutamate + GMP + 2 H+ + Diphosphate  (cytosol)
   Genes: ERR1022427.contigs.RAST.CDS.2083

19. Guanylate Kinase (GMP:ATP), EC 2.7.4.8
   ATP + GMP <-> ADP + GDP  (cytosol)
   Genes: ERR1022427.contigs.RAST.CDS.2805 or ERR1022427.contigs.RAST.CDS.2134

20. guanylate kinase (GMPdATP), EC 2.7.4.8
   dATP + GMP <-> dADP + GDP  (cytosol)
   Genes: ERR1022427.contigs.RAST.CDS.2805 or ERR1022427.contigs.RAST.CDS.2134

21. ATP:AMP Phosphotransferase Ec:2.7.4.11
   ATP + dAMP(2-) <-> ADP + dADP  (cytosol)
   Genes: ERR1022427.contigs.RAST.CDS.2680

22. Inosine hydrolase, EC 3.2.2.8
   H2O + Inosine -> Hypoxanthine + D-ribose  (cytosol)
   Genes: ERR1022427.contigs.RAST.CDS.1229

23. Nucleoside-Diphosphate Kinase (ATP:GDP), EC 2.7.4.6
   ATP + GDP <-> ADP + GTP  (cytosol)

24. Nucleoside-Diphosphate Kinase (ATP:UDP), EC 2.7.4.6
   ATP + UDP <-> ADP + UTP  (cytosol)

25. CTP Synthase (NH3), EC 6.3.4.2
   ATP + Ammonium + UTP -> ADP + CTP + 2 H+ + phosphate  (cytosol)
   Genes: ERR1022427.contigs.RAST.CDS.3215

26. UTPcytidine 5-phosphotransferase, EC 2.7.1.48
   Cytidine + UTP -> CMP + H+ + UDP  (cytosol)
   Genes: ERR1022427.contigs.RAST.CDS.2980

27. ribonucleoside-triphosphate reductase (UTP), EC 1.17.4.2
   Reduced thioredoxin + UTP -> dUTP + H2O + Oxidized thioredoxin  (cytosol)
   Genes: ERR1022427.contigs.RAST.CDS.1137 or ERR1022427.contigs.RAST.CDS.3018

28. Purine-Nucleoside Phosphorylase (Adenosine), EC 2.4.2.1
   Adenosine + phosphate <-> Adenine + alpha-D-Ribose 1-phosphate  (cytosol)
   Genes: ERR1022427.contigs.RAST.CDS.2740 or ERR1022427.contigs.RAST.CDS.1011

29. Purine-Nucleoside Phosphorylase (Xanthosine), EC 2.4.2.-, 2.4.2.1
   phosphate + xanthosine <-> alpha-D-Ribose 1-phosphate + Xanthine  (cytosol)
   Genes: ERR1022427.contigs.RAST.CDS.2740 or ERR1022427.contigs.RAST.CDS.1011

30. ribonucleoside-triphosphate reductase (ATP), EC 1.17.4.2
   ATP + Reduced thioredoxin -> dATP + H2O + Oxidized thioredoxin  (cytosol)
   Genes: ERR1022427.contigs.RAST.CDS.3018 or ERR1022427.contigs.RAST.CDS.1137

31. ribonucleoside-triphosphate reductase (GTP), EC 1.17.4.2
   GTP + Reduced thioredoxin -> dGTP + H2O + Oxidized thioredoxin  (cytosol)
   Genes: ERR1022427.contigs.RAST.CDS.1137 or ERR1022427.contigs.RAST.CDS.3018

32. Thymidylate Synthase, EC 2.1.1.45
   dUMP + 5,10-Methylenetetrahydrofolate -> 7,8-Dihydrofolate + dTMP  (cytosol)
   Genes: ERR1022427.contigs.RAST.CDS.1197

33. DTMP Kinase, EC 2.7.4.12, 2.7.4.13, 2.7.4.9
   ATP + dTMP -> ADP + dTDP  (cytosol)

34. Nucleoside-Diphosphate Kinase (ATP:dTDP), EC 2.7.4.6
   ATP + dTDP <-> ADP + dTTP  (cytosol)

35. UMP Kinase, EC 2.7.4.14, 2.7.4.22, 2.7.4.4
   ATP + UMP <-> ADP + UDP  (cytosol)

36. Xanthosine hydrolase, EC 3.2.2.8
   H2O + xanthosine -> D-ribose + Xanthine  (cytosol)
   Genes: ERR1022427.contigs.RAST.CDS.1229

Genes: ERR1022427.contigs.RAST.CDS.2680, ERR1022427.contigs.RAST.CDS.2350, ERR1022427.contigs.RAST.CDS.656, ERR1022427.contigs.RAST.CDS.3037, ERR1022427.contigs.RAST.CDS.3215, ERR1022427.contigs.RAST.CDS.2980, ERR1022427.contigs.RAST.CDS.2426, ERR1022427.contigs.RAST.CDS.333, ERR1022427.contigs.RAST.CDS.360, ERR1022427.contigs.RAST.CDS.903, ERR1022427.contigs.RAST.CDS.1325, ERR1022427.contigs.RAST.CDS.1010, ERR1022427.contigs.RAST.CDS.2134, ERR1022427.contigs.RAST.CDS.2805, ERR1022427.contigs.RAST.CDS.2740, ERR1022427.contigs.RAST.CDS.1011, ERR1022427.contigs.RAST.CDS.2083, ERR1022427.contigs.RAST.CDS.1229, ERR1022427.contigs.RAST.CDS.1401, ERR1022427.contigs.RAST.CDS.3018, ERR1022427.contigs.RAST.CDS.1137, ERR1022427.contigs.RAST.CDS.1197